EMBL GEMs Chitinophaga sancti DSM 784: Starch and sucrose metabolism
Organism: Chitinophaga sancti DSM 784
4 reactions and 6 genes.
The model file names no subsystems; reactions are grouped by the subsystem or pathway that their identifiers have in BiGG, VMH, KEGG or MetaCyc, so a group may be only a fragment of its pathway.

1. Beta-glucosidase (BGLA), EC 3.2.1.74
   H2O + Cellobiose => 2 D-Glucose  (cytosol)
   Genes: WP_072364398.1 or WP_083571840.1

2. Alpha glucosidase (MALT), EC 3.2.1.20
   H2O + Maltose => 2 D-Glucose  (cytosol)
   Genes: WP_072363910.1 or WP_072364556.1

3. Maltose phosphorylase (MPL), EC 2.4.1.8
   Maltose + Phosphate => D-Glucose + Beta D Glucose 1 phosphate  (cytosol)
   Genes: WP_072361395.1

4. Alpha,alpha-trehalase (TREHe), EC 3.2.1.28
   H2O + Trehalose => 2 D-Glucose  (extracellular space)
   Genes: WP_072362321.1